A KEGG organism pathway
Organism: Thermotomaculum hydrothermale (Prokaryotes > Bacteria > Acidobacteriota > Thermotomaculum)
Projected from a reference pathway through KEGG orthologs, so not all of it need apply to this organism.

## Reaction sequence 1
1. L-Serine <=> O-Acetyl-L-serine. L-Serine + Acetyl-CoA <=> O-Acetyl-L-serine + CoA (R00586, EC 2.3.1.30). Catalysed by serine O-acetyltransferase: cysE (TTHT_1604).
2. O-Acetyl-L-serine + Hydrogen sulfide => L-Cysteine. O-Acetyl-L-serine + Hydrogen sulfide <=> L-Cysteine + Acetate (R00897, EC 2.5.1.47). Catalysed by cysteine synthase: TTHT_1855.

## Reaction sequence 2 (genes listed for only part of it)
1. L-Methionine => S-Adenosyl-L-methionine. Orthophosphate + Diphosphate + S-Adenosyl-L-methionine <=> ATP + L-Methionine + H2O (R00177, EC 2.5.1.6). Catalysed by S-adenosylmethionine synthetase: metK (TTHT_1845).
2. S-Adenosyl-L-methionine => S-Adenosyl-L-homocysteine. S-Adenosyl-L-methionine + DNA cytosine <=> S-Adenosyl-L-homocysteine + 5-Methylcytosine in DNA (R04858, EC 2.1.1.37). Catalysed by DNA (cytosine-5)-methyltransferase 1: dcm (TTHT_0287).
3. S-Adenosyl-L-homocysteine => L-Homocysteine. S-Adenosyl-L-homocysteine + H2O <=> Adenosine + L-Homocysteine (R00192, EC 3.13.2.1). Catalysed by adenosylhomocysteinase: ahcY (TTHT_2191).
4. L-Serine + L-Homocysteine => L-Cystathionine. Reaction R01290. No gene is listed for this step.

## Further reactions
* S-Adenosyl-L-methionine => S-Adenosylmethioninamine. S-Adenosyl-L-methionine + H+ <=> S-Adenosylmethioninamine + CO2 (R00178, EC 4.1.1.50). Catalysed by S-adenosylmethionine decarboxylase: speD (TTHT_0412).
* S-Adenosylmethioninamine => 5'-Methylthioadenosine. S-Adenosylmethioninamine + Putrescine <=> 5'-Methylthioadenosine + Spermidine (R01920, EC 2.5.1.16). Catalysed by spermidine synthase: TTHT_0411, TTHT_2123.
* 5'-Methylthioadenosine => S-Methyl-5-thio-D-ribose 1-phosphate. 5'-Methylthioadenosine + Orthophosphate <=> Adenine + S-Methyl-5-thio-D-ribose 1-phosphate (R01402, EC 2.4.2.28). Catalysed by purine-nucleoside/S-methyl-5'-thioadenosine phosphorylase / adenosine deaminase: TTHT_1530.
* S-Methyl-5-thio-D-ribose 1-phosphate <=> S-Methyl-5-thio-D-ribulose 1-phosphate (R04420, EC 5.3.1.23). Catalysed by methylthioribose-1-phosphate isomerase: mtnA (TTHT_0667).
* L-Homocysteine => L-Methionine. 5-Methyltetrahydrofolate + L-Homocysteine <=> Tetrahydrofolate + L-Methionine (R00946, EC 2.1.1.13). Catalysed by 5-methyltetrahydrofolate--homocysteine methyltransferase: metH (TTHT_0779).
* L-Methionine => Methanethiol. L-Methionine + H2O <=> Methanethiol + Ammonia + 2-Oxobutanoate (R00654, EC 4.4.1.11). Catalysed by methionine-gamma-lyase: TTHT_2086.
* 5'-Methylthioadenosine => 5'-S-Methyl-5'-thioinosine. 5'-Methylthioadenosine + H2O <=> 5'-S-Methyl-5'-thioinosine + Ammonia (R09660, EC 3.5.4.31). Catalysed by 5-methylthioadenosine/S-adenosylhomocysteine deaminase: mtaD (TTHT_0824).
* 5'-S-Methyl-5'-thioinosine => S-Methyl-5-thio-D-ribose 1-phosphate. 5'-S-Methyl-5'-thioinosine + Orthophosphate <=> Hypoxanthine + S-Methyl-5-thio-D-ribose 1-phosphate (R09668, EC 2.4.2.44). Catalysed by 5'-methylthioinosine phosphorylase: mtaP (TTHT_0825).
* S-Inosyl-L-homocysteine => S-Adenosyl-L-homocysteine. S-Adenosyl-L-homocysteine + H2O <=> S-Inosyl-L-homocysteine + Ammonia (R00193, EC 3.5.4.28). Catalysed by 5-methylthioadenosine/S-adenosylhomocysteine deaminase: mtaD.
* 2-Oxobutanoate <=> (S)-2-Aminobutanoate. (S)-2-Aminobutanoate + 2-Oxoglutarate <=> 2-Oxobutanoate + L-Glutamate (R10991, EC 2.6.1.42). Catalysed by branched-chain amino acid aminotransferase: TTHT_0385, TTHT_0799.
* 3-Sulfino-L-alanine => 3-Sulfinylpyruvate. 3-Sulfino-L-alanine + 2-Oxoglutarate <=> 3-Sulfinylpyruvate + L-Glutamate (R02619, EC 2.6.1.1). Catalysed by aspartate aminotransferase: aspB (TTHT_1798).
* L-Cysteine <=> Mercaptopyruvate. L-Cysteine + 2-Oxoglutarate <=> Mercaptopyruvate + Glutamate (R00896, EC 2.6.1.1). Catalysed by aspartate aminotransferase: aspB.
* L-Cysteate <=> 3-Sulfopyruvate. L-Cysteate + 2-Oxoglutarate <=> 3-Sulfopyruvate + L-Glutamate (R02433, EC 2.6.1.1). Catalysed by aspartate aminotransferase: aspB.
* L-Serine => Dehydroalanine. L-Serine <=> Dehydroalanine + H2O (R00590, EC 4.3.1.17). Catalysed by L-serine dehydratase: sdaA (TTHT_0142).
* O-Phospho-L-serine <=> 3-Phosphonooxypyruvate. O-Phospho-L-serine + 2-Oxoglutarate <=> 3-Phosphonooxypyruvate + L-Glutamate (R04173, EC 2.6.1.52). Catalysed by phosphoserine aminotransferase: serC (TTHT_0933).
* 3-Phosphonooxypyruvate <=> 3-Phospho-D-glycerate. 3-Phospho-D-glycerate + NAD+ <=> 3-Phosphonooxypyruvate + NADH + H+ (R01513, EC 1.1.1.95). Catalysed by D-3-phosphoglycerate dehydrogenase / 2-oxoglutarate reductase: serA (TTHT_1198).
* O-Phospho-L-serine => L-Cysteine. O-Phospho-L-serine + Hydrogen sulfide <=> L-Cysteine + Orthophosphate (R07274, EC 2.5.1.47). Catalysed by cysteine synthase: TTHT_1855.
* L-Methionine S-oxide => L-Methionine. L-Methionine + Thioredoxin disulfide + H2O <=> L-Methionine S-oxide + Thioredoxin (R02025, EC 1.8.4.14). Catalysed by L-methionine (R)-S-oxide reductase: TTHT_0111.
* (2R)-3-Sulfolactate <=> 3-Sulfopyruvate. (2R)-3-Sulfolactate + NAD+ <=> 3-Sulfopyruvate + NADH + H+ (R07136, EC 1.1.1.37). Catalysed by malate dehydrogenase: mdh (TTHT_1844).

The pathway described above: Cysteine and methionine metabolism - Thermotomaculum hydrothermale
KEGG pathway thyd00270
Class: Metabolism > Amino acid metabolism

## Modules complete in this genome
* Cysteine biosynthesis, serine => cysteine (M00021)
